Pathway: D-Amino acid metabolism - Leifsonia shinshuensis
KEGG pathway lse00470
Organism: Leifsonia shinshuensis (Prokaryotes > Bacteria > Actinomycetota > Leifsonia)
Derived from the reference map by orthology, which does not show that the pathway is active here.
Only part of this genome's gene assignments is listed here.
Class: Metabolism > Metabolism of other amino acids

## Reactions
  D-Arginine => D-Ornithine. D-Arginine + H2O <=> D-Ornithine + Urea (R02458, EC 3.5.3.10). Catalysed by guanidinobutyrase / D-arginase: speB (F1C12_09570), speB (F1C12_17090).
  L-Alanine <=> D-Alanine (R00401, EC 5.1.1.1). Catalysed by alanine racemase: alr (F1C12_01770), F1C12_01775, alr (F1C12_19695).
  D-Alanine => D-Alanyl-D-alanine. ATP + 2 D-Alanine <=> ADP + Orthophosphate + D-Alanyl-D-alanine (R01150, EC 6.3.2.4). Catalysed by D-alanine-D-alanine ligase: F1C12_04855, F1C12_10290, F1C12_14555.
  D-Glutamine => D-Glutamate. D-Glutamine + H2O <=> D-Glutamate + Ammonia (R01579, EC 3.5.1.2). Catalysed by phosphoribosylformylglycinamidine synthase subunit PurQ / glutaminase: purQ (F1C12_16545).
  D-Glutamate => UDP-N-acetylmuramoyl-L-alanyl-D-glutamate. ATP + UDP-N-acetylmuramoyl-L-alanine + D-Glutamate <=> ADP + Orthophosphate + UDP-N-acetylmuramoyl-L-alanyl-D-glutamate (R02783, EC 6.3.2.9). Catalysed by UDP-N-acetylmuramoylalanine--D-glutamate ligase: F1C12_01370.
  L-Glutamate <=> D-Glutamate (R00260, EC 5.1.1.3). Catalysed by glutamate racemase: F1C12_05600.
  LL-2,6-Diaminoheptanedioate <=> meso-2,6-Diaminoheptanedioate (R02735, EC 5.1.1.7). Catalysed by diaminopimelate epimerase: F1C12_00980.
  meso-2,6-Diaminoheptanedioate => L-Lysine. meso-2,6-Diaminoheptanedioate <=> L-Lysine + CO2 (R00451, EC 4.1.1.20). Catalysed by diaminopimelate decarboxylase: lysA (F1C12_06555), lysA (F1C12_10700), F1C12_17265.
